A KEGG organism pathway
Organism: Leptosomus discolor (cuckoo roller) (Eukaryotes > Animals > Birds > other Telluraves)
Derived from the reference map by orthology, which does not show that the pathway is active here.

Interactions and regulation (reference wiring, genes placed by orthology)
LPAR1 is linked to 1-Acyl-sn-glycerol 3-phosphate (relation type not given).
LPAR1 activates GNAI3/GNAI1/GNAI2.
GNAI3/GNAI1/GNAI2 activates HRAS/KRAS/NRAS.
HRAS/KRAS/NRAS activates RAF1.
RAF1 activates MAP2K1/MAP2K2.
MAP2K1/MAP2K2 activates MAPK1.
MAPK1 inhibits GJA1/GJD2 by phosphorylation.
GJA1/GJD2 binds GJA1/GJD2 and TJP1.
GJA1 binds GJA1.
EGF group (EGF, PDGFA, PDGFB, PDGFD, PDGFC) activates EGFR/PDGFRA/PDGFRB.
EGFR/PDGFRA/PDGFRB activates GRB2 and SRC.
GRB2 activates SOS2/SOS1.
SOS2/SOS1 activates HRAS/KRAS/NRAS.
SRC activates MAP3K2.
SRC acts indirectly on GJA1/GJD2.
MAP3K2 activates MAP2K5.
CSNK1D activates GJA1 by phosphorylation.
GJA1 binds TUBA8 group (TUBA8, 104341388 [TUBA], 104341862 [TUBA], 104341520 [TUBA], 104344450 [TUBA], 104341690 [TUBA]) and TUBB1/TUBB4B/TUBB6.
ADRB1 is linked to L-Noradrenaline (relation type not given).
ADRB1 activates GNAS.
GNAS activates ADCY1 group (ADCY1, ADCY5, ADCY7, ADCY8, ADCY9).
ADCY1 group is linked to PRKACB via 3',5'-Cyclic AMP.
PRKACB acts indirectly on GJA1/GJD2.
CDK1 inhibits GJA1/GJD2 by phosphorylation.
DRD1 is linked to Dopamine (relation type not given).
DRD1 activates GNAS.
DRD2 is linked to Dopamine (relation type not given).
DRD2 activates GNAI3/GNAI1/GNAI2.
GNAI3/GNAI1/GNAI2 inhibits ADCY1 group.
HTR2B/HTR2A/104342179 [HTR2] is linked to Serotonin (relation type not given).
HTR2B/HTR2A/104342179 [HTR2] activates GNA11/104351546 [GNAQ].
GNA11/104351546 [GNAQ] activates PLCB2/PLCB1/PLCB4.
PLCB2/PLCB1/PLCB4 is linked to PRKCA via Diacylglycerol.
PLCB2/PLCB1/PLCB4 is linked to ITPR1/ITPR3 via D-myo-Inositol 1,4,5-trisphosphate.
PRKCA acts indirectly on GJA1/GJD2.
ITPR1/ITPR3 is linked to PRKCA via Calcium cation.
GRM1/GRM5 is linked to L-Glutamate (relation type not given).
GRM1/GRM5 activates GNA11/104351546 [GNAQ].
GUCY1A2 group (GUCY1A2, GUCY1A1, GUCY1B1, 104348866 [GUCY1B]) is linked to 104346921 [PRKG2] via 3',5'-Cyclic GMP.
GUCY1A2 group is linked to Nitric oxide (relation type not given).
104346921 [PRKG2] acts indirectly on GJA1/GJD2.

Genes
GJA1 (104348990): gap junction alpha-1 protein [K07372]
GJD2 (104355033): gap junction delta-2 protein [K07373]
LPAR1 (104343105): lysophosphatidic acid receptor 1 isoform X1 [K04289]
GNAI3 (104352728): guanine nucleotide-binding protein G(k) subunit alpha-like [K04630]
GNAI1 (104347969): guanine nucleotide-binding protein G(i) subunit alpha-1 [K04630]
GNAI2 (104343495): guanine nucleotide-binding protein G(i) subunit alpha-2 [K04630]
PDGFA (104341533): platelet-derived growth factor subunit A [K04359]
PDGFB (104355123): platelet-derived growth factor subunit B [K17386]
PDGFD (104354057): platelet-derived growth factor D [K05450]
PDGFC (104344045): platelet-derived growth factor C [K05450]
EGF (104343767): pro-epidermal growth factor [K04357]
PDGFRA (104352929): platelet-derived growth factor receptor alpha [K04363; EC 2.7.10.1]
PDGFRB (104352678): platelet-derived growth factor receptor beta [K05089; EC 2.7.10.1]
EGFR (104345569): epidermal growth factor receptor [K04361; EC 2.7.10.1]
GRB2 (104354130): growth factor receptor-bound protein 2 [K04364]
SOS2 (104342477): LOW QUALITY PROTEIN: son of sevenless homolog 2 [K03099]
SOS1 (104348272): son of sevenless homolog 1 [K03099]
HRAS (104354294): GTPase HRas [K02833]
KRAS (104346358): GTPase KRas isoform X1 [K07827]
NRAS (104346001): GTPase NRas [K07828]
RAF1 (104354943): RAF proto-oncogene serine/threonine-protein kinase isoform X1 [K04366; EC 2.7.11.1]
MAP2K1 (104344158): dual specificity mitogen-activated protein kinase kinase 1-like [K04368; EC 2.7.12.2]
MAP2K2 (104349592): dual specificity mitogen-activated protein kinase kinase 2 [K04369; EC 2.7.12.2]
MAPK1 (104343823): LOW QUALITY PROTEIN: mitogen-activated protein kinase 1-like [K04371; EC 2.7.11.24]
SRC (104354798): proto-oncogene tyrosine-protein kinase Src [K05704; EC 2.7.10.2]
MAP3K2 (104349527): mitogen-activated protein kinase kinase kinase 2 [K04420; EC 2.7.11.25]
MAP2K5 (104349007): dual specificity mitogen-activated protein kinase kinase 5 [K04463; EC 2.7.12.2]
TUBA8 (104351894): tubulin alpha-4 chain isoform X1 [K07374]
104341388: tubulin alpha-8 chain [K07374]
104341862: tubulin alpha-1A chain [K07374]
104341520: tubulin alpha-5 chain [K07374]
104344450: tubulin alpha chain-like [K07374]
104341690: tubulin alpha-3 chain [K07374]
TUBB1 (104341305): tubulin beta-1 chain [K07375]
TUBB4B (104354095): tubulin beta chain isoform X1 [K07375]
TUBB6 (104354906): tubulin beta-6 chain [K07375]
CSNK1D (104341429): casein kinase I isoform delta isoform X1 [K08959; EC 2.7.11.1]
CDK1 (104347429): cyclin-dependent kinase 1 isoform X1 [K02087; EC 2.7.11.22, 2.7.11.23]
TJP1 (104352151): tight junction protein ZO-1 isoform X1 [K05701]
ADRB1 (104354936): LOW QUALITY PROTEIN: beta-1 adrenergic receptor [K04141]
DRD1 (104348354): D(1A) dopamine receptor [K04144]
GNAS (104346554): guanine nucleotide-binding protein G(s) subunit alpha [K04632]
DRD2 (104348565): D(2) dopamine receptor isoform X1 [K04145]
ADCY1 (104346969): adenylate cyclase type 1 [K08041; EC 4.6.1.1]
ADCY5 (104350485): adenylate cyclase type 5 [K08045; EC 4.6.1.1]
ADCY7 (104345595): adenylate cyclase type 7 [K08047; EC 4.6.1.1]
ADCY8 (104348640): adenylate cyclase type 8 [K08048; EC 4.6.1.1]
ADCY9 (104344596): adenylate cyclase type 9 [K08049; EC 4.6.1.1]
PRKACB (104345924): cAMP-dependent protein kinase catalytic subunit beta isoform X1 [K04345; EC 2.7.11.11]
HTR2B (104342530): 5-hydroxytryptamine receptor 2B [K04157]
104342179: 5-hydroxytryptamine receptor 2C-like [K04157]
HTR2A (104341460): 5-hydroxytryptamine receptor 2A [K04157]
GRM1 (104346684): metabotropic glutamate receptor 1 [K04603]
GRM5 (104354717): metabotropic glutamate receptor 5 [K04604]
GNA11 (104347925): guanine nucleotide-binding protein subunit alpha-11 isoform X1 [K04635]
104351546: guanine nucleotide-binding protein G(q) subunit alpha-like [K04634]
PLCB2 (104351797): 1-phosphatidylinositol 4,5-bisphosphate phosphodiesterase beta-2 [K05858; EC 3.1.4.11]
PLCB1 (104352419): 1-phosphatidylinositol 4,5-bisphosphate phosphodiesterase beta-1 [K05858; EC 3.1.4.11]
PLCB4 (104343118): 1-phosphatidylinositol 4,5-bisphosphate phosphodiesterase beta-4 isoform X1 [K05858; EC 3.1.4.11]
ITPR1 (104349675): LOW QUALITY PROTEIN: inositol 1,4,5-trisphosphate receptor type 1-like [K04958]
ITPR3 (104349817): inositol 1,4,5-trisphosphate receptor type 3 [K04960]
PRKCA (104346869): protein kinase C alpha type [K02677; EC 2.7.11.13]
GUCY1A2 (104352169): guanylate cyclase soluble subunit alpha-2 [K12318; EC 4.6.1.2]
GUCY1A1 (104341208): guanylate cyclase soluble subunit alpha-3 [K12318; EC 4.6.1.2]
GUCY1B1 (104343337): guanylate cyclase soluble subunit beta-1 isoform X1 [K12319; EC 4.6.1.2]
104348866: guanylate cyclase soluble subunit beta-2-like [K12319; EC 4.6.1.2]
104346921: cGMP-dependent protein kinase 2-like [K19477; EC 2.7.11.12]

Name of this pathway: Gap junction - Leptosomus discolor (cuckoo roller)
KEGG pathway ldi04540
Class: Cellular Processes > Cellular community - eukaryotes
